A KEGG organism pathway
Organism: Staphylococcus felis (Prokaryotes > Bacteria > Bacilli > Staphylococcus)
Genes are placed on KEGG's reference pathway by orthology. The organism may not use every step.
Only part of this genome's gene assignments is listed here.

Reaction sequence 1
(1) D-Glyceraldehyde 3-phosphate + Pyruvate <=> 1-Deoxy-D-xylulose 5-phosphate. Pyruvate + D-Glyceraldehyde 3-phosphate <=> 1-Deoxy-D-xylulose 5-phosphate + CO2 (R05636, EC 2.2.1.7). Catalysed by 1-deoxy-D-xylulose-5-phosphate synthase: C7J90_09155.
(2) 1-Deoxy-D-xylulose 5-phosphate => 2-C-Methyl-D-erythritol 4-phosphate. 2-C-Methyl-D-erythritol 4-phosphate + NADP+ <=> 1-Deoxy-D-xylulose 5-phosphate + NADPH + H+ (R05688, EC 1.1.1.267). Catalysed by 1-deoxy-D-xylulose-5-phosphate reductoisomerase: C7J90_08105.
(3) 2-C-Methyl-D-erythritol 4-phosphate => 4-(Cytidine 5'-diphospho)-2-C-methyl-D-erythritol. 2-C-Methyl-D-erythritol 4-phosphate + CTP <=> 4-(Cytidine 5'-diphospho)-2-C-methyl-D-erythritol + Diphosphate (R05633, EC 2.7.7.60). Catalysed by 2-C-methyl-D-erythritol 4-phosphate cytidylyltransferase: ispD (C7J90_02010).
(4) 4-(Cytidine 5'-diphospho)-2-C-methyl-D-erythritol => 2-Phospho-4-(cytidine 5'-diphospho)-2-C-methyl-D-erythritol. 4-(Cytidine 5'-diphospho)-2-C-methyl-D-erythritol + ATP <=> 2-Phospho-4-(cytidine 5'-diphospho)-2-C-methyl-D-erythritol + ADP (R05634, EC 2.7.1.148). Catalysed by 4-diphosphocytidyl-2-C-methyl-D-erythritol kinase: C7J90_02270.
(5) 2-Phospho-4-(cytidine 5'-diphospho)-2-C-methyl-D-erythritol => 2-C-Methyl-D-erythritol 2,4-cyclodiphosphate. 2-Phospho-4-(cytidine 5'-diphospho)-2-C-methyl-D-erythritol <=> 2-C-Methyl-D-erythritol 2,4-cyclodiphosphate + CMP (R05637, EC 4.6.1.12). Catalysed by 2-C-methyl-D-erythritol 2,4-cyclodiphosphate synthase: C7J90_02005.
(6) 2-C-Methyl-D-erythritol 2,4-cyclodiphosphate => 1-Hydroxy-2-methyl-2-butenyl 4-diphosphate. 2-C-Methyl-D-erythritol 2,4-cyclodiphosphate + 2 Reduced ferredoxin <=> 1-Hydroxy-2-methyl-2-butenyl 4-diphosphate + H2O + 2 Oxidized ferredoxin (R08689, EC 1.17.7.1). Catalysed by (E)-4-hydroxy-3-methylbut-2-enyl-diphosphate synthase: C7J90_09345. Alternatively: 1-Hydroxy-2-methyl-2-butenyl 4-diphosphate + H2O + Oxidized flavodoxin <=> 2-C-Methyl-D-erythritol 2,4-cyclodiphosphate + Reduced flavodoxin (R10859, EC 1.17.7.3). Catalysed by (E)-4-hydroxy-3-methylbut-2-enyl-diphosphate synthase: C7J90_09345.
(7) 1-Hydroxy-2-methyl-2-butenyl 4-diphosphate => Isopentenyl diphosphate. 1-Hydroxy-2-methyl-2-butenyl 4-diphosphate + 2 Reduced ferredoxin + 2 H+ <=> Isopentenyl diphosphate + 2 Oxidized ferredoxin + H2O (R05884, EC 1.17.7.4). Catalysed by 4-hydroxy-3-methylbut-2-en-1-yl diphosphate reductase: C7J90_09375.
(8) Isopentenyl diphosphate <=> Dimethylallyl diphosphate (R01123, EC 5.3.3.2). Catalysed by isopentenyl-diphosphate Delta-isomerase: C7J90_05320.

Reaction sequence 2
(1) Dimethylallyl diphosphate + Isopentenyl diphosphate => Geranyl diphosphate. Dimethylallyl diphosphate + Isopentenyl diphosphate <=> Diphosphate + Geranyl diphosphate (R01658, EC 2.5.1.1). Catalysed by geranylgeranyl diphosphate synthase, type II: C7J90_09160.
(2) Geranyl diphosphate + Isopentenyl diphosphate => trans,trans-Farnesyl diphosphate. Geranyl diphosphate + Isopentenyl diphosphate <=> Diphosphate + trans,trans-Farnesyl diphosphate (R02003, EC 2.5.1.10). Catalysed by geranylgeranyl diphosphate synthase, type II: C7J90_09160.
(3) trans,trans-Farnesyl diphosphate + Isopentenyl diphosphate => Geranylgeranyl diphosphate. trans,trans-Farnesyl diphosphate + Isopentenyl diphosphate <=> Diphosphate + Geranylgeranyl diphosphate (R02061, EC 2.5.1.29). Catalysed by geranylgeranyl diphosphate synthase, type II: C7J90_09160.

Further reactions
* Acetyl-CoA <=> Acetoacetyl-CoA. 2 Acetyl-CoA <=> CoA + Acetoacetyl-CoA (R00238, EC 2.3.1.9). Catalysed by acetyl-CoA C-acetyltransferase: C7J90_05235.
* 1-Hydroxy-2-methyl-2-butenyl 4-diphosphate => Dimethylallyl diphosphate. Dimethylallyl diphosphate + 2 Oxidized ferredoxin + H2O <=> 1-Hydroxy-2-methyl-2-butenyl 4-diphosphate + 2 Reduced ferredoxin + 2 H+ (R08210, EC 1.17.7.4). Catalysed by 4-hydroxy-3-methylbut-2-en-1-yl diphosphate reductase: C7J90_09375.
* trans,trans-Farnesyl diphosphate => di-trans,poly-cis-Undecaprenyl diphosphate. trans,trans-Farnesyl diphosphate + 8 Isopentenyl diphosphate <=> di-trans,poly-cis-Undecaprenyl diphosphate + 8 Diphosphate (R06447, EC 2.5.1.31). Catalysed by undecaprenyl diphosphate synthase: C7J90_08095.
* trans,trans-Farnesyl diphosphate => all-trans-Heptaprenyl diphosphate. trans,trans-Farnesyl diphosphate + 4 Isopentenyl diphosphate <=> all-trans-Heptaprenyl diphosphate + 4 Diphosphate (R09247, EC 2.5.1.30). Catalysed by heptaprenyl diphosphate synthase component 1: C7J90_08965; heptaprenyl diphosphate synthase component 2: C7J90_08955.

This pathway is Terpenoid backbone biosynthesis - Staphylococcus felis.
KEGG pathway sfq00900
Class: Metabolism > Metabolism of terpenoids and polyketides

Modules complete in this genome
* C10-C20 isoprenoid biosynthesis, bacteria (M00364)
* C5 isoprenoid biosynthesis, non-mevalonate pathway (M00096)
